Organism: Pleomorphomonas carboxyditropha. Proteins placed by automatic annotation (unreviewed entries).

Member: L-erythrulose-1-phosphate isomerase (EC 5.3.1.33). Genes: tpiA (CJ014_13385, A0A2G9WVG0)
  L-erythrulose 1-phosphate = D-erythrulose 4-phosphate [RHEA:49588]

Pathway: erythritol degradation (carbohydrate metabolism) in Pleomorphomonas carboxyditropha.
